Transport in Lachnoanaerobaculum gingivalis
Subsystem of 2490855.3 (emmamglass/ProbioticsAndWomensHealth), a genome-scale metabolic model of Lachnoanaerobaculum gingivalis. It holds 41 reactions.
The model file names no subsystems; reactions are grouped by the subsystem or pathway that their identifiers have in BiGG, VMH, KEGG or MetaCyc, so a group may be only a fragment of its pathway.

- H2O [extracellular] + Phosphate [extracellular] + ATP [cytosol] => ADP [cytosol] + 2 Phosphate [cytosol] + H+ [cytosol]. Phosphate-Transporting Atpase (EC 3.6.3.27, 3.A.1.7.-, 7.3.2.1), no gene assigned.
- H+ [extracellular] + Nitrite [extracellular] + 3 Menaquinol 8 [extracellular] => 3 Menaquinone 8 [cytosol] + 2 H2O [cytosol] + NH3 [cytosol]. Nitrite reductase (Menaquinol-8), no gene assigned.
- Trithionate [extracellular] + Menaquinol 8 [extracellular] <=> Sulfite [cytosol] + H2S2O3 [cytosol] + Menaquinone 8 [cytosol]. Trithionate Reductase, no gene assigned.
- 2 L-Leucine [extracellular] + 2 H+ [extracellular] <=> 2 H+ [cytosol] + 2 L-Leucine [cytosol]. Cotransport of L-leucine and H+, no gene assigned.
- Deoxyuridine [extracellular] <=> Deoxyuridine [cytosol]. deoxyuridine transport via diffusion (extracellular to periplasm), no gene assigned.
- Nicotinamide [extracellular] <=> Nicotinamide [cytosol]. Nicotinamide Transport, no gene assigned.
- Inosine [extracellular] <=> Inosine [cytosol]. inosine transport via diffusion (extracellular to periplasm), no gene assigned.
- D-fructose-6-phosphate [extracellular] + H+ [extracellular] <=> H+ [cytosol] + D-fructose-6-phosphate [cytosol]. D-Fructose 6-phosphate transport via proton symport, no gene assigned.
- D-fructose-6-phosphate [extracellular] + 2 Phosphate [extracellular] <=> 2 Phosphate [cytosol] + D-fructose-6-phosphate [cytosol]. Fructose-6-phosphate transport via phosphate antiport, no gene assigned.
- 2 Cl- [extracellular] + H+ [extracellular] <=> H+ [cytosol] + 2 Cl- [cytosol]. Chloride/Proton Antiport, no gene assigned.
- 2 NADPH [cytosol] + O2 [cytosol] + 14 H+ [cytosol] => 2 H2O [extracellular] + 2 NADP [cytosol] + 12 H+ [extracellular]. Light_rxn_1, no gene assigned.
- L-Valine [extracellular] + H2O [extracellular] + ATP [cytosol] => ADP [cytosol] + Phosphate [cytosol] + H+ [cytosol] + L-Valine [cytosol]. Nonpolar-Amino-Acid-Transporting Atpase (EC 3.6.3.22), no gene assigned.
- L-Tyrosine [extracellular] + H2O [extracellular] + ATP [cytosol] => ADP [cytosol] + Phosphate [cytosol] + H+ [cytosol] + L-Tyrosine [cytosol]. ATP phosphohydrolase (polar-amino-acid-importing) (EC 3.6.3.21), no gene assigned.
- 2 L-Methionine [extracellular] + 2 H+ [extracellular] <=> 2 L-Methionine [cytosol] + 2 H+ [cytosol]. Cotransport of L-methionine and H+, no gene assigned.
- Folate [extracellular] <=> Folate [cytosol]. Folate Transport (Plasma Membrane), no gene assigned.
- BIOT [extracellular] + H2O [extracellular] + ATP [cytosol] => ADP [cytosol] + Phosphate [cytosol] + H+ [cytosol] + BIOT [cytosol]. Biotin ABC transporter, no gene assigned.
- Thyminose [extracellular] + H2O [extracellular] + ATP [cytosol] => ADP [cytosol] + Phosphate [cytosol] + H+ [cytosol] + Thyminose [cytosol]. Monosaccharide-Transporting Atpase (EC 3.6.3.17), no gene assigned.
- 3 H+ [extracellular] + 2 Na+ [extracellular] <=> 3 H+ [cytosol] + 2 Na+ [cytosol]. sodium proton antiporter (H:NA is 1.5) (periplasm), no gene assigned.
- L-Proline [extracellular] <=> L-Proline [cytosol]. L-proline transport via diffusion (extracellular to periplasm), no gene assigned.
- Co2+ [extracellular] <=> Co2+ [cytosol]. cobalt (Co+2) transport via diffusion (extracellular to periplasm), no gene assigned.
- H2O [extracellular] + ATP [cytosol] + Mg [extracellular] => ADP [cytosol] + Phosphate [cytosol] + H+ [cytosol] + Mg [cytosol]. Mg2+-Importing Atpase (EC 3.6.3.2, 7.2.2.m), no gene assigned.
- 2 L-Phenylalanine [extracellular] + 2 H+ [extracellular] <=> 2 L-Phenylalanine [cytosol] + 2 H+ [cytosol]. Cotransport of L-phenylalanine and H+, no gene assigned.
- Mn2+ [extracellular] + H2O [extracellular] + ATP [cytosol] <=> Mn2+ [cytosol] + ADP [cytosol] + Phosphate [cytosol] + H+ [cytosol]. Abc-Type Manganese Permease Complex (EC 3.6.3.35, 3.A.1.15.-, 7.2.2.c), no gene assigned.
- Riboflavin [extracellular] <=> Riboflavin [cytosol]. Riboflavin permease, no gene assigned.
- PAN [extracellular] <=> PAN [cytosol]. Pantothenate transport via diffusion (extracellular to periplasm), no gene assigned.
- Pyridoxol [extracellular] <=> Pyridoxol [cytosol]. Vitamin B6 Transport (Plasma Membrane), no gene assigned.
- 2 H+ [extracellular] + 2 L-Histidine [extracellular] <=> 2 H+ [cytosol] + 2 L-Histidine [cytosol]. Cotransport of L-histidine and H+, no gene assigned.
- H2O [extracellular] + ATP [cytosol] + Ca2+ [extracellular] <=> ADP [cytosol] + Phosphate [cytosol] + Ca2+ [cytosol] + H+ [cytosol]. calcium efflux  via ABC system (EC 3.6.3.-, 3.6.3.8, 7.2.2.h), no gene assigned.
- Thiamin [extracellular] + H2O [extracellular] + ATP [cytosol] => ADP [cytosol] + Phosphate [cytosol] + H+ [cytosol] + Thiamin [cytosol]. Thiamine Transport Via Abc System (EC 7.6.2.p), no gene assigned.
- N2 [extracellular] <=> N2 [cytosol]. Nitrogen exchange, diffusion, no gene assigned.
- H2O [extracellular] + ATP [cytosol] + L-Tryptophan [extracellular] => ADP [cytosol] + Phosphate [cytosol] + L-Tryptophan [cytosol] + H+ [cytosol]. Nonpolar-Amino-Acid-Transporting Atpase (EC 3.6.3.22), no gene assigned.
- L-Threonine [extracellular] + H2O [extracellular] + ATP [cytosol] => ADP [cytosol] + Phosphate [cytosol] + H+ [cytosol] + L-Threonine [cytosol]. Atp Phosphohydrolase (Polar-Amino-Acid-Importing) (EC 3.6.3.21), no gene assigned.
- H+ [extracellular] + L-Asparagine [extracellular] <=> H+ [cytosol] + L-Asparagine [cytosol]. Trans-Rxnbwi-115637.Ce.Maizeexp.Asn_Asn, no gene assigned.
- 2 H+ [extracellular] + 2 L-Cysteine [extracellular] <=> 2 H+ [cytosol] + 2 L-Cysteine [cytosol]. Cotransport of L-cysteine and H+, no gene assigned.
- L-Arginine [extracellular] + L-Glutamine [extracellular] <=> L-Arginine [cytosol] + L-Glutamine [cytosol]. sodium independent glutamine/arginine exchange, no gene assigned.
- H+ [extracellular] + L-Isoleucine [extracellular] <=> H+ [cytosol] + L-Isoleucine [cytosol]. Trans-Rxnbwi-115637.Ce.Maizeexp.Ile_Ile, no gene assigned.
- 2 Glycine [extracellular] + 2 H+ [extracellular] <=> 2 Glycine [cytosol] + 2 H+ [cytosol]. Cotransport of L-glycine and H+, no gene assigned.
- L-Glutamate [extracellular] + L-Aspartate [extracellular] <=> L-Glutamate [cytosol] + L-Aspartate [cytosol]. aspartate-glutamate peroxisomal shuttle, no gene assigned.
- 2 L-Serine [extracellular] + 2 H+ [extracellular] <=> 2 L-Serine [cytosol] + 2 H+ [cytosol]. Cotransport of L-serine and H+, no gene assigned.
- 2 L-Alanine [extracellular] + 2 H+ [extracellular] <=> 2 L-Alanine [cytosol] + 2 H+ [cytosol]. Cotransport of L-alanine and H+, no gene assigned.
- L-Lysine [extracellular] + H+ [extracellular] <=> L-Lysine [cytosol] + H+ [cytosol]. L-Lysine Transport Out Via Proton Antiport Reversible, no gene assigned.